Organism: Mus musculus (translated from human by orthology)
Evidence: text mining, prediction, high-throughput screens or automatic expansion of pathway diagrams; not curated as such by hand

Text-mined or predicted regulation:
- Transcription factors without a cited paper, each regulates transcription of [this gene product]: Cebpa, Tfap2c, Vdr [PAZAR, DoRothEA confidence D]; Ctcf [ARACNe-GTEx, PAZAR, DoRothEA confidence D]; Ets1, Hnf4a [JASPAR, PAZAR, DoRothEA confidence C]; Stat1 [HOCOMOCO, JASPAR, PAZAR, DoRothEA confidence C]

Target: QNG1
Identifier: G3X8U3
Protein name: Queuosine 5'-phosphate N-glycosylase/hydrolase